# Caffeine metabolism - Polyergus mexicanus
KEGG pathway pmec00232
Organism: Polyergus mexicanus (Eukaryotes > Animals > Insects > Hymenoptera)
Derived from the reference map by orthology, which does not show that the pathway is active here.
Class: Metabolism > Biosynthesis of other secondary metabolites

## Reactions
1-Methylxanthine => 1-Methyluric acid. 1-Methylxanthine + H2O + Oxygen <=> 1-Methyluric acid + Hydrogen peroxide (R07942, EC 1.17.3.2). Catalysed by xanthine dehydrogenase/oxidase: 138931973, Ry (138942810).
1,3,7-Trimethyluric acid => 3,6,8-Trimethylallantoin. 1,3,7-Trimethyluric acid + Oxygen + 2 H2O <=> 3,6,8-Trimethylallantoin + CO2 + Hydrogen peroxide (R07981, EC 1.7.3.3). Catalysed by urate oxidase: 138933713.
1,7-Dimethylxanthine => 1,7-Dimethyluric acid. 1,7-Dimethylxanthine + Oxygen + H2O <=> 1,7-Dimethyluric acid + Hydrogen peroxide (R07977, EC 1.17.3.2). Catalysed by xanthine dehydrogenase/oxidase: 138931973, Ry.
Theobromine => 3,7-Dimethyluric acid. Theobromine + H2O + Oxygen <=> 3,7-Dimethyluric acid + Hydrogen peroxide (R07978, EC 1.17.3.2). Catalysed by xanthine dehydrogenase/oxidase: 138931973, Ry.
7-Methylxanthine => 7-Methyluric acid. 7-Methylxanthine + Oxygen + H2O <=> 7-Methyluric acid + Hydrogen peroxide (R07979, EC 1.17.3.2). Catalysed by xanthine dehydrogenase/oxidase: 138931973, Ry.
